Organism: Tripterygium wilfordii
Source: MapMan bin assignment (PLAZA 5.0)

Genes assigned to this bin (1):
- TWI77G0365

MapMan bin: Photosynthesis > photophosphorylation > ATP synthase complex > peripheral CF1 subcomplex > subunit epsilon
Identifier: 1.1.9.2.5
Parent bin: Photosynthesis > photophosphorylation > ATP synthase complex > peripheral CF1 subcomplex
